# Inositol phosphate metabolism - Pseudoalteromonas luteoviolacea
KEGG pathway plz00562
Organism: Pseudoalteromonas luteoviolacea (Prokaryotes > Bacteria > other Gammaproteobacteria > Pseudoalteromonas)
Genes are placed on KEGG's reference pathway by orthology. The organism may not use every step.
Class: Metabolism > Carbohydrate metabolism

## Reactions
- 1D-myo-Inositol 3-phosphate => myo-Inositol. 1D-myo-Inositol 3-phosphate + H2O <=> myo-Inositol + Orthophosphate (R01187, EC 3.1.3.25). Catalysed by myo-inositol-1(or 4)-monophosphatase: S4054249_04180.
- 1-Phosphatidyl-D-myo-inositol => Inositol 1-phosphate. 1-Phosphatidyl-D-myo-inositol + H2O <=> Inositol 1-phosphate + 1,2-Diacyl-sn-glycerol (R03332, EC 3.1.4.3). Catalysed by phospholipase C: S4054249_13390.
- Inositol 1-phosphate => myo-Inositol. Inositol 1-phosphate + H2O <=> myo-Inositol + Orthophosphate (R01185, EC 3.1.3.25). Catalysed by myo-inositol-1(or 4)-monophosphatase: S4054249_04180.
- 2,4,6/3,5-Pentahydroxycyclohexanone <=> 3D-3,5/4-Trihydroxycyclohexane-1,2-dione. 2,4,6/3,5-Pentahydroxycyclohexanone <=> 3D-3,5/4-Trihydroxycyclohexane-1,2-dione + H2O (R02782, EC 4.2.1.44). Catalysed by inosose dehydratase: S4054249_14070.
- 3-Oxopropanoate => Acetyl-CoA. 3-Oxopropanoate + CoA + NAD+ <=> Acetyl-CoA + CO2 + NADH + H+ (R00705, EC 1.2.1.18, 1.2.1.27). Catalysed by malonate-semialdehyde dehydrogenase (acetylating) / methylmalonate-semialdehyde dehydrogenase: S4054249_13895.
- 3-Oxopropanoate => Acetyl-CoA. 3-Oxopropanoate + CoA + NADP+ <=> Acetyl-CoA + CO2 + NADPH + H+ (R00706, EC 1.2.1.18). Catalysed by malonate-semialdehyde dehydrogenase (acetylating) / methylmalonate-semialdehyde dehydrogenase: S4054249_13895.
- Glycerone phosphate => D-Glyceraldehyde 3-phosphate. D-Glyceraldehyde 3-phosphate <=> Glycerone phosphate (R01015, EC 5.3.1.1). Catalysed by triosephosphate isomerase (TIM): S4054249_15445.
- myo-Inositol 4-phosphate => myo-Inositol. myo-Inositol 4-phosphate + H2O <=> myo-Inositol + Orthophosphate (R01186, EC 3.1.3.25). Catalysed by myo-inositol-1(or 4)-monophosphatase: S4054249_04180.
